# Cell cycle organisation > DNA replication > elongation > DNA polymerase alpha complex > primase component POLA4

Organism: Phyllostachys edulis
Source: MapMan bin assignment (PLAZA 5.0)

Genes assigned to this bin (2):
- PH02Gene44482
- PH02Gene44559

Identifier: 13.2.3.1.4
Parent bin: Cell cycle organisation > DNA replication > elongation > DNA polymerase alpha complex
